Organism: Cardamine hirsuta
Source: MapMan bin assignment (PLAZA 5.0)

Iron chelator transporter (8):
CARHR037980, CARHR213380, CARHR189040, CARHR148210, CARHR092980, CARHR231520, CARHR266690, CARHR057590

Oligopeptide transporter (10):
CARHR009980, CARHR222740, CARHR234170, CARHR235450, CARHR255830, CARHR255840, CARHR266650, CARHR266660, CARHR269300, CARHR278380

MapMan bin: Solute transport > carrier-mediated transport > OPT family
Identifier: 24.2.10
Parent bin: Solute transport > carrier-mediated transport
Child terms with annotated genes: Solute transport > carrier-mediated transport > OPT family > iron chelator transporter (YSL) (8); Solute transport > carrier-mediated transport > OPT family > oligopeptide transporter (OPT) (10)
